L-valine biosynthesis in Hyunsoonleella flava

Class: Amino-acid biosynthesis. Proteins placed by automatic annotation (unreviewed entries).

Sub-pathway: L-valine from pyruvate
Step 1 of 4: acetolactate synthase (EC 2.2.1.6). Genes: ilvN (EYD45_10800, A0A4Q9FCG9), ilvB (EYD45_10795, A0A4Q9FHN8)
  2 pyruvate + H(+) = (2S)-2-acetolactate + CO2 [RHEA:25249]
Step 2 of 4: ketol-acid reductoisomerase (NADP(+)) (EC 1.1.1.86); ketol-acid reductoisomerase [NAD(P)(+)] (EC 1.1.1.383). Genes: ilvC (EYD45_10805, A0A4Q9FC95)
  (2R)-2,3-dihydroxy-3-methylbutanoate + NADP(+) = (2S)-2-acetolactate + NADPH + H(+) [RHEA:22068]
  (2R,3R)-2,3-dihydroxy-3-methylpentanoate + NADP(+) = (S)-2-ethyl-2-hydroxy-3-oxobutanoate + NADPH + H(+) [RHEA:13493]
Step 3 of 4: dihydroxy-acid dehydratase (EC 4.2.1.9). Genes: ilvD (EYD45_10790, A0A4V2J9Y9)
  (2R)-2,3-dihydroxy-3-methylbutanoate = 3-methyl-2-oxobutanoate + H2O [RHEA:24809]
  (2R,3R)-2,3-dihydroxy-3-methylpentanoate = (S)-3-methyl-2-oxopentanoate + H2O [RHEA:27694]
Step 4 of 4: branched-chain-amino-acid transaminase (EC 2.6.1.42). Genes: EYD45_01640 (A0A4Q9FM25)
  L-valine + 2-oxoglutarate = 3-methyl-2-oxobutanoate + L-glutamate [RHEA:24813]
  L-leucine + 2-oxoglutarate = 4-methyl-2-oxopentanoate + L-glutamate [RHEA:18321]
  L-isoleucine + 2-oxoglutarate = (S)-3-methyl-2-oxopentanoate + L-glutamate [RHEA:24801]
